Pathway: Nitrogen metabolism - Ruegeria pomeroyi
KEGG pathway sil00910
Organism: Ruegeria pomeroyi (Prokaryotes > Bacteria > Alphaproteobacteria > Ruegeria)
Projected from a reference pathway through KEGG orthologs, so not all of it need apply to this organism.
Class: Metabolism > Energy metabolism

The biological process of the nitrogen cycle is a complex interplay among many microorganisms catalyzing different reactions, where nitrogen is found in various oxidation states ranging from +5 in nitrate to -3 in ammonia. The core nitrogen cycle involves four reduction pathways and two oxidation pathways. Nitrogen fixation is the process of reducing atmospheric molecular nitrogen to ammonia, a biologically useful reduced form incorporated into amino acids and other vital compounds. The ability of fixing atmospheric nitrogen by the nitrogenase enzyme complex is present in restricted prokaryotes (diazotrophs). The other reduction pathways are assimilatory nitrate reduction and dissimilatory nitrate reduction both for conversion to ammonia, and denitrification. Denitrification is a respiration in which nitrate or nitrite is reduced as a terminal electron acceptor under low oxygen or anoxic conditions, producing gaseous nitrogen compounds (N2, NO and N2O) to the atmosphere. The two oxidation pathways are nitrification and anaerobic ammonium oxidation (anammox). Nitrification is the oxidation of ammonia (NH3) with oxygen into nitrite followed by the oxidation of nitrite into nitrate. The first step is performed by ammonia-oxidizing microorganisms (e.g., Nitrosomonas and Nitrosococcus) and the second step by nitrite-oxidizing microorganisms (e.g., Nitrobacter). Anammox is a biochemical process of oxidizing ammonium (NH4+) into dinitrogen gas (N2) using nitrite as an electron acceptor. It occurs in the anammoxosome, a membrane bound compartment inside the cytoplasm, of anammox bacteria (e.g., Planctomycetes).

[Nitrogen cycle (module M01069, partly present)]
(1) Nitrogen => Ammonia. Reaction R05185 or R12084. No gene is listed for this step.
(2) Ammonia => Hydroxylamine. Reaction R00148. No gene is listed for this step.
(3) Hydroxylamine => Nitrite. Hydroxylamine + H2O + 4 Ferricytochrome c <=> Nitrite + 4 Ferrocytochrome c + 5 H+ (R10164, EC 1.7.2.6). Catalysed by hydroxylamine dehydrogenase: SPOA0201.
(4) Nitrite => Nitric oxide. Nitric oxide + H2O + Ferricytochrome c <=> Nitrite + Ferrocytochrome c + H+ (R00783, EC 1.7.2.1). Catalysed by nitrite reductase (NO-forming) / hydroxylamine reductase: nirS (SPOA0220). Alternatively: Nitric oxide + H2O + Oxidized azurin <=> Nitrite + Reduced azurin + H+ (R00785, EC 1.7.2.1). Catalysed by nitrite reductase (NO-forming) / hydroxylamine reductase: nirS.
(5) Nitric oxide => Nitrous oxide. 2 Nitric oxide + 2 Ferrocytochrome c + 2 H+ <=> Nitrous oxide + 2 Ferricytochrome c + H2O (R00294, EC 1.7.2.5). Catalysed by nitric oxide reductase subunit C: norC (SPOA0217); nitric oxide reductase subunit B: norB (SPOA0216).
(6) Nitrous oxide => Nitrogen. Nitrogen + 2 Ferricytochrome c + H2O <=> Nitrous oxide + 2 Ferrocytochrome c + 2 H+ (R02804, EC 1.7.2.4). Catalysed by nitrous-oxide reductase: nosZ (SPOA0050).
(7) From the product of step 4: Nitric oxide + Ammonia => Hydrazine. Reaction R09799. No gene is listed for this step.
(8) Hydrazine => Nitrogen. Reaction R07174. No gene is listed for this step.

[Further reactions]
Ammonia => L-Glutamine. ATP + L-Glutamate + Ammonia <=> ADP + Orthophosphate + L-Glutamine (R00253, EC 6.3.1.2). Catalysed by glutamine synthetase: SPO0765, SPO1300, SPO1302, glnT (SPO1573), SPO1825, glnA (SPO2295), SPO2607.
L-Glutamate <=> Ammonia. L-Glutamate + NAD+ + H2O <=> 2-Oxoglutarate + Ammonia + NADH + H+ (R00243, EC 1.4.1.3). Catalysed by glutamate dehydrogenase (NAD(P)+): SPO1743.
L-Glutamate <=> Ammonia. L-Glutamate + NADP+ + H2O <=> 2-Oxoglutarate + Ammonia + NADPH + H+ (R00248, EC 1.4.1.13, 1.4.1.3). Catalysed by glutamate dehydrogenase (NAD(P)+): SPO1743; glutamate synthase (NADPH) large chain: gltB (SPO3768); glutamate synthase (NADPH) small chain: gltD (SPO3770).
L-Glutamine => L-Glutamate. 2 L-Glutamate + NADP+ <=> L-Glutamine + 2-Oxoglutarate + NADPH + H+ (R00114, EC 1.4.1.13). Catalysed by glutamate synthase (NADPH) large chain: gltB; glutamate synthase (NADPH) small chain: gltD.
CO2 => HCO3-. HCO3- + H+ <=> CO2 + H2O (R10092, EC 4.2.1.1). Catalysed by carbonic anhydrase: SPO3715; carbonic anhydrase: SPO1946.
Hydroxylamine => Ammonia. Ammonia + NAD+ + H2O <=> Hydroxylamine + NADH + H+ (R00143, EC 1.7.99.1). Catalysed by nitrite reductase (NO-forming) / hydroxylamine reductase: nirS.
2-Nitropropane => Nitrite. Ethylnitronate + Oxygen + Reduced FMN <=> Acetaldehyde + Nitrite + FMN + H2O (R00025, EC 1.13.12.16). Catalysed by nitronate monooxygenase: SPO1964, SPOA0325.
Nitrile => Ammonia. Nitrile + 2 H2O <=> Carboxylate + Ammonia (R00540, EC 3.5.5.1). Catalysed by nitrilase: SPOA0114.

[Compounds on the reference map, across all species]
Oxygen; CO2; Ammonia; L-Glutamate; Formate; L-Glutamine; Nitrite; Carbamoyl phosphate; Hydroxylamine; Nitrate; HCO3-; Formamide; Nitric oxide; Nitrogen; Nitrile; Nitrous oxide; Cyanate; Carbamate; Hydrazine; Nitroalkane

[Related pathways]
Arginine biosynthesis; Alanine, aspartate and glutamate metabolism; Cyanoamino acid metabolism; Glyoxylate and dicarboxylate metabolism; Methane metabolism; Other carbon fixation pathways
